Organism: Anaerostipes rhamnosivorans. Proteins placed by automatic annotation (unreviewed entries).

Sub-pathway: 5-aminolevulinate from L-glutamyl-tRNA(Glu)
Step 1 of 2: glutamyl-tRNA reductase (EC 1.2.1.70). Genes: hemA (AR1Y2_1915, A0A4P8IJQ1)
  (S)-4-amino-5-oxopentanoate + tRNA(Glu) + NADP(+) = L-glutamyl-tRNA(Glu) + NADPH + H(+) [RHEA:12344]
Step 2 of 2: glutamate-1-semialdehyde 2,1-aminomutase (EC 5.4.3.8). Genes: hemL (AR1Y2_1911, A0A4P8IEU5)
  (S)-4-amino-5-oxopentanoate = 5-aminolevulinate [RHEA:14265]

Sub-pathway: coproporphyrinogen-III from 5-aminolevulinate
Step 1 of 4: porphobilinogen synthase (EC 4.2.1.24). Genes: AR1Y2_1912 (A0A4P8ID88)
  2 5-aminolevulinate = porphobilinogen + 2 H2O + H(+) [RHEA:24064]

Pathway: protoporphyrin-IX biosynthesis (porphyrin-containing compound metabolism) in Anaerostipes rhamnosivorans.
